Pathway: Biosynthesis of unsaturated fatty acids - Algicella marina
KEGG pathway amaq01040
Organism: Algicella marina (Prokaryotes > Bacteria > Alphaproteobacteria > Algicella)
The steps and any description are KEGG's general ones. This genome's genes are matched to them by orthology.
Class: Metabolism > Lipid metabolism

[Reactions]
* Palmitoyl-CoA => Hexadecanoic acid. Palmitoyl-CoA + H2O <=> CoA + Hexadecanoic acid (R01274, EC 3.1.2.2, 3.1.2.-). Catalysed by acyl-CoA thioesterase I: GO499_10575; acyl-CoA thioesterase: GO499_17105.
